A KEGG organism pathway
Organism: Geobacillus genomosp. 3 (Prokaryotes > Bacteria > Bacilli > Geobacillus)
The steps and any description are KEGG's general ones. This genome's genes are matched to them by orthology.

## Reaction sequence 1 (genes listed for only part of it)
(1) Acetyl-CoA <=> Acetoacetyl-CoA. 2 Acetyl-CoA <=> CoA + Acetoacetyl-CoA (R00238, EC 2.3.1.9). Catalysed by acetyl-CoA C-acetyltransferase: M493_08560, M493_17765.
(2) Acetoacetyl-CoA + Acetyl-CoA => (S)-3-Hydroxy-3-methylglutaryl-CoA. Reaction R01978. No gene is listed for this step.
(3) (S)-3-Hydroxy-3-methylglutaryl-CoA => Acetoacetate + Acetyl-CoA. (S)-3-Hydroxy-3-methylglutaryl-CoA <=> Acetyl-CoA + Acetoacetate (R01360, EC 4.1.3.4). Catalysed by hydroxymethylglutaryl-CoA lyase: M493_03780, M493_08280.
(4) Acetoacetate <=> (R)-3-Hydroxybutanoate. (R)-3-Hydroxybutanoate + NAD+ <=> Acetoacetate + NADH + H+ (R01361, EC 1.1.1.30). Catalysed by 3-hydroxybutyrate dehydrogenase: M493_10195.
(5) From the product of step 3: Acetoacetate => Acetone. Reaction R01366. No gene is listed for this step.

## Further reactions
  Acetoacetate => Acetoacetyl-CoA. ATP + Acetoacetate + CoA <=> AMP + Diphosphate + Acetoacetyl-CoA (R01357, EC 6.2.1.16). Catalysed by acetoacetyl-CoA synthetase: M493_07560.
  Succinate <=> Fumarate. Quinone + Succinate <=> Hydroquinone + Fumarate (R02164, EC 1.3.5.1). Catalysed by succinate dehydrogenase flavoprotein subunit: sdhA (M493_13845); succinate dehydrogenase iron-sulfur subunit: M493_13840; succinate dehydrogenase cytochrome b subunit: M493_13850.
  (R)-Malate <=> Pyruvate. (R)-Malate + NAD+ <=> Pyruvate + CO2 + NADH + H+ (R00215, EC 1.1.1.83). Catalysed by tartrate dehydrogenase/decarboxylase / D-malate dehydrogenase: M493_18105.
  Pyruvate => (S)-2-Acetolactate. (S)-2-Acetolactate + CO2 <=> 2 Pyruvate (R00226, EC 2.2.1.6). Catalysed by acetolactate synthase I/II/III large subunit: M493_02205, M493_03955, M493_13785; acetolactate synthase I/III small subunit: M493_13780.
  Pyruvate => Acetyl-CoA. 2 Reduced ferredoxin + Acetyl-CoA + CO2 + 2 H+ <=> 2 Oxidized ferredoxin + Pyruvate + CoA (R01196, EC 1.2.7.1, 1.2.7.11). Catalysed by pyruvate ferredoxin oxidoreductase alpha subunit: M493_09450; pyruvate ferredoxin oxidoreductase gamma subunit: M493_09455; 2-oxoglutarate/2-oxoacid ferredoxin oxidoreductase subunit alpha: M493_06605, M493_12165; 2-oxoglutarate/2-oxoacid ferredoxin oxidoreductase subunit beta: M493_06610, M493_12160.
  Butanal => Butanoyl-CoA. Butanal + CoA + NAD+ <=> Butanoyl-CoA + NADH + H+ (R01172, EC 1.2.1.10, 1.2.1.87). Catalysed by acetaldehyde dehydrogenase: nahO (M493_12200), M493_17925; acetaldehyde/propanal dehydrogenase: M493_00040.
  Butanoyl-CoA <=> Butanoylphosphate. Butanoyl-CoA + Orthophosphate <=> CoA + Butanoylphosphate (R01174, EC 2.3.1.19). Catalysed by phosphate butyryltransferase: M493_12350.
  Butanoyl-CoA => Crotonoyl-CoA. Butanoyl-CoA + FAD <=> FADH2 + Crotonoyl-CoA (R01175, EC 1.3.8.1). Catalysed by butyryl-CoA dehydrogenase: M493_17750.
  Butanoic acid <=> Butanoylphosphate. ATP + Butanoic acid <=> ADP + Butanoylphosphate (R01688, EC 2.7.2.7). Catalysed by butyrate kinase: M493_12340.
  Crotonoyl-CoA <=> (S)-3-Hydroxybutanoyl-CoA. (S)-3-Hydroxybutanoyl-CoA <=> Crotonoyl-CoA + H2O (R03026, EC 4.2.1.150, 4.2.1.17). Catalysed by enoyl-CoA hydratase: M493_10445; short-chain-enoyl-CoA hydratase: M493_07575, M493_08285, M493_10255, M493_10300.
  (S)-3-Hydroxybutanoyl-CoA <=> Acetoacetyl-CoA. (S)-3-Hydroxybutanoyl-CoA + NAD+ <=> Acetoacetyl-CoA + NADH + H+ (R01975, EC 1.1.1.35). Catalysed by 3-hydroxyacyl-CoA dehydrogenase: M493_15655.
  (S)-3-Hydroxybutanoyl-CoA <=> Acetoacetyl-CoA. (S)-3-Hydroxybutanoyl-CoA + NADP+ <=> Acetoacetyl-CoA + NADPH + H+ (R01976, EC 1.1.1.157). Catalysed by 3-hydroxybutyryl-CoA dehydrogenase: M493_06705, M493_07570, M493_10430, M493_17760.
  (R)-3-Hydroxybutanoyl-CoA <=> Crotonoyl-CoA. (R)-3-Hydroxybutanoyl-CoA <=> Crotonoyl-CoA + H2O (R03027, EC 4.2.1.55). Catalysed by 3-hydroxybutyryl-CoA dehydratase: M493_04540, M493_10820, M493_14175.
  Succinyl-CoA <=> Succinate. Succinyl-CoA + Acetate <=> Acetyl-CoA + Succinate (R10343, EC 2.8.3.18). Catalysed by succinyl-CoA:acetate CoA-transferase: M493_14960.

## Compounds on the reference map, across all species
Pyruvate; Acetyl-CoA; L-Glutamate; 2-Oxoglutarate; Succinate; Succinyl-CoA; Fumarate; Methanol; Butanoyl-CoA; Acetoacetate; Acetone; Succinate semialdehyde; Butanoic acid; Acetoacetyl-CoA; 4-Aminobutanoate; (S)-3-Hydroxy-3-methylglutaryl-CoA; (R)-Malate; Diacetyl; (R)-Acetoin; Crotonoyl-CoA; 4-Hydroxybutanoic acid; (R)-3-Hydroxybutanoate; (S)-3-Hydroxybutanoyl-CoA; Maleic acid; Butanal; (S)-Acetoin; Propan-2-ol; Vinylacetyl-CoA; Glutaconyl-1-CoA; Butanoylphosphate; 2-Hydroxyglutarate; (R,R)-Butane-2,3-diol; (S,S)-Butane-2,3-diol; 2-Hydroxyglutaryl-CoA; (R)-3-Hydroxybutanoyl-CoA; (R)-3-((R)-3-Hydroxybutanoyloxy)butanoate; (S)-2-Acetolactate; 1-Butanol; Poly-beta-hydroxybutyrate; 3-Butynoate; 3-Butyn-1-al; 3-Butyn-1-ol; 4-Hydroxybutyryl-CoA; Methyl acetate; meso-2,3-Butanediol; Propane; Butane

This pathway is Butanoate metabolism - Geobacillus genomosp. 3.
KEGG pathway gjf00650
Class: Metabolism > Carbohydrate metabolism

## Related pathways
  Glycolysis / Gluconeogenesis; Citrate cycle (TCA cycle); Alanine, aspartate and glutamate metabolism; Arginine and proline metabolism; Pyruvate metabolism; Vitamin B6 metabolism
